# Arginine and proline metabolism - Citrobacter enshiensis
KEGG pathway cens00330
Organism: Citrobacter enshiensis (Prokaryotes > Bacteria > Enterobacteria > Citrobacter)
Genes are placed on KEGG's reference pathway by orthology. The organism may not use every step.
Class: Metabolism > Amino acid metabolism

Arginine succinyltransferase pathway, arginine => glutamate (module M00879, complete in this genome):
1) L-Arginine => N2-Succinyl-L-arginine. Succinyl-CoA + L-Arginine <=> CoA + N2-Succinyl-L-arginine (R00832, EC 2.3.1.109). Catalysed by arginine N-succinyltransferase: astA (P2W74_13305).
2) N2-Succinyl-L-arginine => N2-Succinyl-L-ornithine. N2-Succinyl-L-arginine + 2 H2O <=> N2-Succinyl-L-ornithine + CO2 + 2 Ammonia (R04189, EC 3.5.3.23). Catalysed by succinylarginine dihydrolase: astB (P2W74_13295).
3) N2-Succinyl-L-ornithine => N-Succinyl-L-glutamate 5-semialdehyde. N2-Succinyl-L-ornithine + 2-Oxoglutarate <=> N-Succinyl-L-glutamate 5-semialdehyde + L-Glutamate (R04217, EC 2.6.1.81). Catalysed by succinylornithine aminotransferase: P2W74_13310.
4) N-Succinyl-L-glutamate 5-semialdehyde => N-Succinyl-L-glutamate. N-Succinyl-L-glutamate 5-semialdehyde + NAD+ + H2O <=> N-Succinyl-L-glutamate + NADH + H+ (R05049, EC 1.2.1.71). Catalysed by succinylglutamic semialdehyde dehydrogenase: astD (P2W74_13300).
5) N-Succinyl-L-glutamate => L-Glutamate. N-Succinyl-L-glutamate + H2O <=> L-Glutamate + Succinate (R00411, EC 3.5.1.96). Catalysed by succinylglutamate desuccinylase: astE (P2W74_13290).

Polyamine biosynthesis, arginine => agmatine => putrescine => spermidine (module M00133, complete in this genome):
1) L-Arginine => Agmatine. L-Arginine <=> Agmatine + CO2 (R00566, EC 4.1.1.19). Catalysed by arginine decarboxylase: adiA (P2W74_21095); arginine decarboxylase: speA (P2W74_03765).
2) Agmatine => Putrescine. Agmatine + H2O <=> Putrescine + Urea (R01157, EC 3.5.3.11). Catalysed by agmatinase: speB (P2W74_03770), speB (P2W74_05330).
3) New starting compound: S-Adenosyl-L-methionine => S-Adenosylmethioninamine. S-Adenosyl-L-methionine + H+ <=> S-Adenosylmethioninamine + CO2 (R00178, EC 4.1.1.50). Catalysed by S-adenosylmethionine decarboxylase: speD (P2W74_18915).
4) S-Adenosylmethioninamine + Putrescine => Spermidine. S-Adenosylmethioninamine + Putrescine <=> 5'-Methylthioadenosine + Spermidine (R01920, EC 2.5.1.16). Catalysed by spermidine synthase: speE (P2W74_18910).

Proline biosynthesis, glutamate => proline (module M00015, complete in this genome):
1) L-Glutamate => L-Glutamyl 5-phosphate. ATP + L-Glutamate <=> ADP + L-Glutamyl 5-phosphate (R00239, EC 2.7.2.11). Catalysed by glutamate 5-kinase: proB (P2W74_18340).
2) L-Glutamyl 5-phosphate => L-Glutamate 5-semialdehyde. L-Glutamate 5-semialdehyde + Orthophosphate + NADP+ <=> L-Glutamyl 5-phosphate + NADPH + H+ (R03313, EC 1.2.1.41). Catalysed by glutamate-5-semialdehyde dehydrogenase: proA (P2W74_18335).
3) L-Glutamate 5-semialdehyde <=> (S)-1-Pyrroline-5-carboxylate. L-Glutamate 5-semialdehyde <=> (S)-1-Pyrroline-5-carboxylate + H2O (R03314). Non-enzymatic.
4) (S)-1-Pyrroline-5-carboxylate <=> L-Proline. L-Proline + NADP+ <=> (S)-1-Pyrroline-5-carboxylate + NADPH + H+ (R01251, EC 1.5.1.2). Catalysed by pyrroline-5-carboxylate reductase: proC (P2W74_17605).

Proline degradation, proline => glutamate (module M00970, complete in this genome):
1) L-Proline => (S)-1-Pyrroline-5-carboxylate. L-Proline + Quinone <=> (S)-1-Pyrroline-5-carboxylate + Hydroquinone (R01253, EC 1.5.5.2). Catalysed by RHH-type transcriptional regulator, proline utilization regulon repressor / proline dehydrogenase / delta 1-pyrroline-5-carboxylate dehydrogenase: putA (P2W74_14430).
2) (S)-1-Pyrroline-5-carboxylate <=> L-Glutamate 5-semialdehyde. L-Glutamate 5-semialdehyde <=> (S)-1-Pyrroline-5-carboxylate + H2O (R03314). Non-enzymatic.
3) L-Glutamate 5-semialdehyde => L-Glutamate. L-Glutamate 5-semialdehyde + NADP+ + H2O <=> L-Glutamate + NADPH + H+ (R13148, EC 1.2.1.88). Catalysed by RHH-type transcriptional regulator, proline utilization regulon repressor / proline dehydrogenase / delta 1-pyrroline-5-carboxylate dehydrogenase: putA.

Further reactions:
(S)-1-Pyrroline-5-carboxylate <=> L-Proline. L-Proline + NAD+ <=> (S)-1-Pyrroline-5-carboxylate + NADH + H+ (R01248, EC 1.5.1.2). Catalysed by pyrroline-5-carboxylate reductase: proC.
L-Ornithine => Putrescine. L-Ornithine <=> Putrescine + CO2 (R00670, EC 4.1.1.17). Catalysed by ornithine decarboxylase: P2W74_03635.
4-Aminobutyraldehyde => 4-Aminobutanoate. 4-Aminobutyraldehyde + NAD+ + H2O <=> 4-Aminobutanoate + NADH + H+ (R02549, EC 1.2.1.19). Catalysed by aminobutyraldehyde dehydrogenase: patD (P2W74_11880), patD (P2W74_18235).
Putrescine => N-Acetylputrescine. Acetyl-CoA + Putrescine <=> CoA + N-Acetylputrescine (R01154, EC 2.3.1.57). Catalysed by diamine N-acetyltransferase: speG (P2W74_12395).
Putrescine => 4-Aminobutyraldehyde. Putrescine + 2-Oxoglutarate <=> 4-Aminobutyraldehyde + L-Glutamate (R01155, EC 2.6.1.82). Catalysed by putrescine aminotransferase: ygjG (P2W74_02940).
L-Glutamate 5-semialdehyde => L-Glutamate. L-Glutamate 5-semialdehyde + NAD+ + H2O <=> L-Glutamate + NADH + H+ (R00245, EC 1.2.1.88). Catalysed by RHH-type transcriptional regulator, proline utilization regulon repressor / proline dehydrogenase / delta 1-pyrroline-5-carboxylate dehydrogenase: putA.
(S)-1-Pyrroline-5-carboxylate => L-Glutamate. (S)-1-Pyrroline-5-carboxylate + NAD+ + 2 H2O <=> L-Glutamate + NADH + H+ (R00707, EC 1.2.1.88). Catalysed by RHH-type transcriptional regulator, proline utilization regulon repressor / proline dehydrogenase / delta 1-pyrroline-5-carboxylate dehydrogenase: putA.
L-1-Pyrroline-3-hydroxy-5-carboxylate => Hydroxyproline. Hydroxyproline + NAD+ <=> L-1-Pyrroline-3-hydroxy-5-carboxylate + NADH + H+ (R03291, EC 1.5.1.2). Catalysed by pyrroline-5-carboxylate reductase: proC.
L-1-Pyrroline-3-hydroxy-5-carboxylate => Hydroxyproline. Hydroxyproline + NADP+ <=> L-1-Pyrroline-3-hydroxy-5-carboxylate + NADPH + H+ (R03293, EC 1.5.1.2). Catalysed by pyrroline-5-carboxylate reductase: proC.
L-4-Hydroxyglutamate semialdehyde => L-erythro-4-Hydroxyglutamate. L-erythro-4-Hydroxyglutamate + NADH + H+ <=> L-4-Hydroxyglutamate semialdehyde + NAD+ + H2O (R05051, EC 1.2.1.88). Catalysed by RHH-type transcriptional regulator, proline utilization regulon repressor / proline dehydrogenase / delta 1-pyrroline-5-carboxylate dehydrogenase: putA.
L-erythro-4-Hydroxyglutamate => (4R)-4-Hydroxy-2-oxoglutarate. L-erythro-4-Hydroxyglutamate + 2-Oxoglutarate <=> (4R)-4-Hydroxy-2-oxoglutarate + L-Glutamate (R05052, EC 2.6.1.1). Catalysed by aspartate aminotransferase: aspC (P2W74_14825).
L-1-Pyrroline-3-hydroxy-5-carboxylate => L-erythro-4-Hydroxyglutamate. L-1-Pyrroline-3-hydroxy-5-carboxylate + NAD+ + 2 H2O <=> L-erythro-4-Hydroxyglutamate + NADH + H+ (R04444, EC 1.2.1.88). Catalysed by RHH-type transcriptional regulator, proline utilization regulon repressor / proline dehydrogenase / delta 1-pyrroline-5-carboxylate dehydrogenase: putA.
L-1-Pyrroline-3-hydroxy-5-carboxylate => L-erythro-4-Hydroxyglutamate. L-1-Pyrroline-3-hydroxy-5-carboxylate + NADP+ + 2 H2O <=> L-erythro-4-Hydroxyglutamate + NADPH + H+ (R04445, EC 1.2.1.88). Catalysed by RHH-type transcriptional regulator, proline utilization regulon repressor / proline dehydrogenase / delta 1-pyrroline-5-carboxylate dehydrogenase: putA.

Modules complete in this genome:
Polyamine biosynthesis, arginine => agmatine => putrescine => spermidine (M00133)
Proline biosynthesis, glutamate => proline (M00015)
Arginine succinyltransferase pathway, arginine => glutamate (M00879)
Proline degradation, proline => glutamate (M00970)
